Organism: Solanum tuberosum
Source: MapMan bin assignment (Mercator4 v7, UniTato)

Genes assigned to this bin (1):
- Soltu.DM.01G028850

MapMan bin: Coenzyme metabolism > prenylquinone biosynthesis > ubiquinone biosynthesis > C-methyltransferase *(COQ5)
Identifier: 7.8.3.3
Parent bin: Coenzyme metabolism > prenylquinone biosynthesis > ubiquinone biosynthesis
